Organism: Solanum tuberosum
Source: MapMan bin assignment (Mercator4 v7, UniTato)

Genes assigned to this bin (1):
- Soltu.DM.07G025500

MapMan bin: Chromatin organisation > post-translational histone modification > histone methylation > lysine methylation > class-I histone methyltransferase activities > PRC2 histone methylation complex > VRN/FIS/EMF core subcomplexes > component *(FIE)
Identifier: 11.3.1.1.2.1.1.2
Parent bin: Chromatin organisation > post-translational histone modification > histone methylation > lysine methylation > class-I histone methyltransferase activities > PRC2 histone methylation complex > VRN/FIS/EMF core subcomplexes
